Type IVB secretion/DNA transfer system in Pelosinus fermentans JBW45

Genome GCF_000271665.2 (Negativicutes); 1 of 7 orthologous groups present.

- DotG, Type IVB secretion/DNA transfer system protein DotG/IcmE, contains pentapeptide repeats (COG1357): JBW_RS01290 (WP_200897005.1, 211 aa), JBW_RS13375 (WP_007955374.1, 391 aa), JBW_RS20570 (WP_007960387.1, 356 aa)
Not found in this genome: DotC (COG6034), DotD (COG6035), DotE (COG6036), DotF (COG6037), DotH (COG6038), DotN (COG6039)
